Aminobenzoate degradation - Vagococcus luciliae
KEGG pathway vlc00627
Organism: Vagococcus luciliae (Prokaryotes > Bacteria > Bacilli > Vagococcus)
The steps and any description are KEGG's general ones. This genome's genes are matched to them by orthology.
Class: Metabolism > Xenobiotics biodegradation and metabolism

[Reactions]
* Benzoyl phosphate => Benzoate. Benzoyl phosphate + H2O <=> Benzoate + Orthophosphate (R01421, EC 3.6.1.7). Catalysed by acylphosphatase: acyP (G314FT_13820).
* Benzamide => Benzoate. Benzamide + H2O <=> Benzoate + Ammonia (R05590, EC 3.5.1.4). Catalysed by amidase: nylA (G314FT_13340).
